MapMan bin: Phytohormone action > gibberellin > biosynthesis > ent-kaurene synthase
Species: Petunia axillaris
Database: MapMan bin assignment (PLAZA 5.0)
Identifier: 11.6.1.2
Parent bin: Phytohormone action > gibberellin > biosynthesis

Genes assigned to this bin (7):
Peaxi162Scf00045g00540, Peaxi162Scf00452g00236, Peaxi162Scf00009g02721, Peaxi162Scf00071g00033, Peaxi162Scf00045g00826, Peaxi162Scf00045g00917, Peaxi162Scf00981g00433
